# One carbon pool by folate - Candidatus Arsenophonus nilaparvatae HZAU 001
KEGG pathway aniv00670
Organism: Candidatus Arsenophonus nilaparvatae HZAU 001
The steps and any description are KEGG's general ones. This genome's genes are matched to them by orthology.
Only part of this genome's gene assignments is listed here.
Class: Metabolism > Metabolism of cofactors and vitamins

Reactions
L-Methionine => S-Adenosyl-L-methionine. Orthophosphate + Diphosphate + S-Adenosyl-L-methionine <=> ATP + L-Methionine + H2O (R00177, EC 2.5.1.6). Catalysed by S-adenosylmethionine synthetase: metK (WH390_04350).
Tetrahydrofolate <=> 5,10-Methylenetetrahydrofolate. [Protein]-S8-aminomethyldihydrolipoyllysine + Tetrahydrofolate <=> Dihydrolipoylprotein + 5,10-Methylenetetrahydrofolate + Ammonia (R04125, EC 2.1.2.10). Catalysed by glycine cleavage system T protein (aminomethyltransferase): gcvT (WH390_04645).
5,10-Methenyltetrahydrofolate => Folinic acid. Folinic acid <=> 5,10-Methenyltetrahydrofolate + H2O (R02300, EC 2.1.2.10). Catalysed by glycine cleavage system T protein (aminomethyltransferase): gcvT.
10-Formyltetrahydrofolate => Tetrahydrofolate. 10-Formyltetrahydrofolate + H2O <=> Formate + Tetrahydrofolate (R00944, EC 3.5.1.10). Catalysed by formyltetrahydrofolate deformylase: purU (WH390_06575).

Other genes on the map
lpdA (WH390_04560): dihydrolipoyl dehydrogenase [K00382; EC 1.8.1.4]
